Pentose phosphate pathway in Thermobrachium celere DSM 8682

Class: Carbohydrate degradation. Proteins placed by automatic annotation (unreviewed entries).

Sub-pathway: D-glyceraldehyde 3-phosphate and beta-D-fructose 6-phosphate from D-ribose 5-phosphate and D-xylulose 5-phosphate (non-oxidative stage)
Step 2 of 3: transaldolase (EC 2.2.1.2). Genes: tal (TCEL_01175, R7RPG0)
  D-sedoheptulose 7-phosphate + D-glyceraldehyde 3-phosphate = D-erythrose 4-phosphate + beta-D-fructose 6-phosphate [RHEA:17053]
